Pyruvate metabolism - Fulvivirga maritima
KEGG pathway fmm00620
Organism: Fulvivirga maritima (Prokaryotes > Bacteria > Bacteroidota > Fulvivirga)
The steps and any description are KEGG's general ones. This genome's genes are matched to them by orthology.
Class: Metabolism > Carbohydrate metabolism

Pyruvate oxidation, pyruvate => acetyl-CoA (module M00307, complete in this genome):
Step 1: Pyruvate + Thiamin diphosphate => 2-(alpha-Hydroxyethyl)thiamine diphosphate. Pyruvate + Thiamin diphosphate <=> 2-(alpha-Hydroxyethyl)thiamine diphosphate + CO2 (R00014, EC 1.2.4.1). Catalysed by pyruvate dehydrogenase E1 component subunit alpha: pdhA (LVD15_04940); pyruvate dehydrogenase E1 component subunit beta: LVD15_25235; pyruvate dehydrogenase E1 component: LVD15_20930.
Step 2: 2-(alpha-Hydroxyethyl)thiamine diphosphate + Enzyme N6-(lipoyl)lysine <=> [Dihydrolipoyllysine-residue acetyltransferase] S-acetyldihydrolipoyllysine + Thiamin diphosphate (R03270, EC 1.2.4.1). Catalysed by pyruvate dehydrogenase E1 component subunit alpha: pdhA; pyruvate dehydrogenase E1 component subunit beta: LVD15_25235; pyruvate dehydrogenase E1 component: LVD15_20930.
Step 3: [Dihydrolipoyllysine-residue acetyltransferase] S-acetyldihydrolipoyllysine <=> Acetyl-CoA + Enzyme N6-(dihydrolipoyl)lysine. Acetyl-CoA + Enzyme N6-(dihydrolipoyl)lysine <=> CoA + [Dihydrolipoyllysine-residue acetyltransferase] S-acetyldihydrolipoyllysine (R02569, EC 2.3.1.12). Catalysed by pyruvate dehydrogenase E2 component (dihydrolipoyllysine-residue acetyltransferase): LVD15_17805, LVD15_20925.
  Alternative to steps 1-3: Pyruvate => Acetyl-CoA. Pyruvate + CoA + NAD+ <=> Acetyl-CoA + CO2 + NADH + H+ (R00209, EC 1.2.1.104). Catalysed by pyruvate dehydrogenase E1 component subunit alpha: pdhA; pyruvate dehydrogenase E1 component subunit beta: LVD15_25235; pyruvate dehydrogenase E1 component: LVD15_20930; dihydrolipoyl dehydrogenase: lpdA (LVD15_06050), lpdA (LVD15_09050), LVD15_25775; pyruvate dehydrogenase E2 component (dihydrolipoyllysine-residue acetyltransferase): LVD15_17805, LVD15_20925.
Step 4: Enzyme N6-(dihydrolipoyl)lysine <=> Enzyme N6-(lipoyl)lysine. Enzyme N6-(dihydrolipoyl)lysine + NAD+ <=> Enzyme N6-(lipoyl)lysine + NADH + H+ (R07618, EC 1.8.1.4). Catalysed by dihydrolipoyl dehydrogenase: lpdA, LVD15_25775.

CAM (Crassulacean acid metabolism), dark (module M00168, complete in this genome):
Step 1: Phosphoenolpyruvate + CO2 => Oxaloacetate. Orthophosphate + Oxaloacetate <=> H2O + Phosphoenolpyruvate + CO2 (R00345, EC 4.1.1.31). Catalysed by phosphoenolpyruvate carboxylase: LVD15_03455.
Step 2: Oxaloacetate <=> (S)-Malate. (S)-Malate + NAD+ <=> Oxaloacetate + NADH + H+ (R00342, EC 1.1.1.37). Catalysed by malate dehydrogenase: mdh (LVD15_03100).

Further reactions:
  (S)-Malate <=> Pyruvate + CO2. (S)-Malate + NADP+ <=> Pyruvate + CO2 + NADPH + H+ (R00216, EC 1.1.1.40). Catalysed by malate dehydrogenase (oxaloacetate-decarboxylating)(NADP+): LVD15_04795.
  Phosphoenolpyruvate => Pyruvate. ATP + Pyruvate <=> ADP + Phosphoenolpyruvate (R00200, EC 2.7.1.40). Catalysed by pyruvate kinase: LVD15_07605, pyk (LVD15_13725).
  Acetyl phosphate => Acetate. Acetyl phosphate + H2O <=> Acetate + Orthophosphate (R00317, EC 3.6.1.7). Catalysed by acylphosphatase: LVD15_05565.
  Acetate <=> Acetyl adenylate. ATP + Acetate <=> Diphosphate + Acetyl adenylate (R00316, EC 6.2.1.1). Catalysed by acetyl-CoA synthetase: acs (LVD15_06320).
  Acetyl adenylate <=> Acetyl-CoA. Acetyl adenylate + CoA <=> AMP + Acetyl-CoA (R00236, EC 6.2.1.1). Catalysed by acetyl-CoA synthetase: acs.
  Acetyl-CoA => Acetoacetyl-CoA. 2 Acetyl-CoA <=> CoA + Acetoacetyl-CoA (R00238, EC 2.3.1.9). Catalysed by acetyl-CoA C-acetyltransferase: LVD15_26510.
  Pyruvate => Acetate. Pyruvate + Ubiquinone + H2O <=> Acetate + Ubiquinol + CO2 (R03145, EC 1.2.5.1). Catalysed by pyruvate dehydrogenase (quinone): LVD15_16335.
  Acetyl-CoA => Malonyl-CoA. ATP + Acetyl-CoA + HCO3- <=> ADP + Orthophosphate + Malonyl-CoA (R00742, EC 6.4.1.2). Catalysed by acetyl-CoA carboxylase, biotin carboxylase subunit: accC (LVD15_13405), accC (LVD15_18640); acetyl-CoA carboxylase carboxyl transferase subunit alpha: LVD15_21480; acetyl-CoA carboxylase carboxyl transferase subunit beta: accD (LVD15_05765); acetyl-CoA carboxylase biotin carboxyl carrier protein: accB (LVD15_13410).
  Acetyl-CoA => alpha-Isopropylmalate. alpha-Isopropylmalate + CoA <=> Acetyl-CoA + 3-Methyl-2-oxobutanoic acid + H2O (R01213, EC 2.3.3.13). Catalysed by 2-isopropylmalate synthase: LVD15_12365.
  (R)-Lactate <=> Pyruvate. (R)-Lactate + NAD+ <=> Pyruvate + NADH + H+ (R00704, EC 1.1.1.28). Catalysed by D-lactate dehydrogenase: LVD15_25270.
  Oxaloacetate <=> Phosphoenolpyruvate. ATP + Oxaloacetate <=> ADP + Phosphoenolpyruvate + CO2 (R00341, EC 4.1.1.49). Catalysed by phosphoenolpyruvate carboxykinase (ATP): pckA (LVD15_18155).
  Phosphoenolpyruvate => Pyruvate. Nucleoside triphosphate + Pyruvate <=> NDP + Phosphoenolpyruvate (R02320, EC 2.7.1.40). Catalysed by pyruvate kinase: LVD15_07605, pyk.
  (S)-Malate <=> Fumarate. (S)-Malate <=> Fumarate + H2O (R01082, EC 4.2.1.2). Catalysed by fumarate hydratase, class II: fumC (LVD15_08495).
  Ethanol <=> Acetaldehyde. Ethanol + NADP+ <=> Acetaldehyde + NADPH + H+ (R00746, EC 1.1.1.2). Catalysed by alcohol dehydrogenase (NADP+): LVD15_20795, LVD15_24140.
  (R)-S-Lactoylglutathione => (R)-Lactate. (R)-S-Lactoylglutathione + H2O <=> Glutathione + (R)-Lactate (R01736, EC 3.1.2.6). Catalysed by hydroxyacylglutathione hydrolase: LVD15_09215.
  Methylglyoxal <=> (S)-Lactaldehyde. (S)-Lactaldehyde + NADP+ <=> Methylglyoxal + NADPH + H+ (R02260, EC 1.1.1.283). Catalysed by methylglyoxal/glyoxal reductase: LVD15_02345.

Modules complete in this genome:
  CAM (Crassulacean acid metabolism), dark (M00168)
  Pyruvate oxidation, pyruvate => acetyl-CoA (M00307)
